Glutamine biosynthesis in Marinomonas algicola SM1966

Genome GCF_014805825.1 (Gammaproteobacteria); 6 of 6 orthologous groups present.

- GdhA, Glutamate dehydrogenase (COG0334; EC 1.4.1.2;EC 1.4.1.4): IEZ33_RS20070 (WP_191603798.1, 427 aa)
  L-glutamate + NAD(+) + H2O = 2-oxoglutarate + NH4(+) + NADH + H(+); L-glutamate + NADP(+) + H2O = 2-oxoglutarate + NH4(+) + NADPH + H(+)
- GlnA, Glutamine synthetase (COG0174; EC 6.3.1.2): IEZ33_RS01940 (WP_191602057.1, 468 aa), IEZ33_RS02020 (WP_191602071.1, 454 aa)
  L-glutamate + NH4(+) + ATP = L-glutamine + ADP + phosphate + H(+)
- GltB1, Glutamate synthase domain 1 (COG0067; EC 1.4.1.13): IEZ33_RS02645 (WP_191602187.1, 1483 aa)
  2 L-glutamate + NADP(+) = L-glutamine + 2-oxoglutarate + NADPH + H(+)
- GltB2, Glutamate synthase domain 2 (COG0069; EC 1.4.1.13): IEZ33_RS02645 (WP_191602187.1, 1483 aa)
  2 L-glutamate + NADP(+) = L-glutamine + 2-oxoglutarate + NADPH + H(+)
- GltB3, Glutamate synthase domain 3 (COG0070; EC 1.4.1.13): IEZ33_RS02645 (WP_191602187.1, 1483 aa)
  2 L-glutamate + NADP(+) = L-glutamine + 2-oxoglutarate + NADPH + H(+)
- GltD, NADPH-dependent glutamate synthase small chain (COG0493; EC 1.4.1.13): IEZ33_RS02650 (WP_191602188.1, 473 aa), IEZ33_RS15530 (WP_191600931.1, 672 aa)
  2 L-glutamate + NADP(+) = L-glutamine + 2-oxoglutarate + NADPH + H(+)
